Central Metabolism in Bariatricus massiliensis AT12
Subsystem of EMBL GEMs Bariatricus massiliensis AT12, a genome-scale metabolic model of Bariatricus massiliensis AT12. It holds 6 reactions and 5 genes.
The model file names no subsystems; reactions are grouped by the subsystem or pathway that their identifiers have in BiGG, VMH, KEGG or MetaCyc, so a group may be only a fragment of its pathway.

1. Gamma-hydroxybutyrate dehydrogenase (NADPH) (GHBDHy), EC 1.1.1.-, 1.1.1.
   H+ + Nicotinamide adenine dinucleotide phosphate - reduced + Succinic semialdehyde <=> Gamma-hydroxybutyrate + Nicotinamide adenine dinucleotide phosphate  (cytosol)
   Genes: WP_066733386.1

2. 3-oxoacid CoA-transferase (Succinyl-CoA: 4-hydroxybutanoate) (OCOAT3r)
   Gamma-hydroxybutyrate + Succinyl-CoA <=> Succinate + 4-Hydroxybutanoyl-CoA  (cytosol)
   Genes: WP_066733359.1

3. Inositol 2-dehydrogenase (INS2D), EC 1.1.1.18
   Myo-Inositol + Nicotinamide adenine dinucleotide => H+ + Nicotinamide adenine dinucleotide - reduced + 2-Inosose  (cytosol)
   Genes: WP_066738155.1

4. 3-oxoacid CoA-transferase (Succinyl-CoA: acetoacetate) (OCOAT1), EC 2.8.3.5
   Acetoacetate + Succinyl-CoA => Acetoacetyl-CoA + Succinate  (cytosol)
   Genes: WP_066733359.1

5. Pyruvate,phosphate dikinase. (PPDK), EC 2.7.9.1
   ATP + Phosphate + Pyruvate => AMP + H+ + Phosphoenolpyruvate + Diphosphate  (cytosol)
   Genes: WP_066736468.1

6. Vinylacetyl-CoA Delta-isomerase (VACOAI), EC 5.3.3.3
   Vinylacetyl-CoA <=> Crotonoyl-CoA  (cytosol)
   Genes: WP_066733365.1